A KEGG organism pathway
Organism: Cornus florida (flowering dogwood) (Eukaryotes > Plants > Eudicots > Dogwood family)
Projected from a reference pathway through KEGG orthologs, so not all of it need apply to this organism.
Only part of this genome's gene assignments is listed here.

Reactions
* Malonyl-[acp] methyl ester => 3-Ketoglutaryl-[acp] methyl ester. Malonyl-[acp] methyl ester + Malonyl-[acyl-carrier protein] <=> 3-Ketoglutaryl-[acp] methyl ester + CO2 + Acyl-carrier protein (R10115, EC 2.3.1.179). Catalysed by 3-oxoacyl-[acyl-carrier-protein] synthase II: 132314153.
* Glutaryl-[acp] methyl ester => 3-Ketopimeloyl-[acp] methyl ester. Glutaryl-[acp] methyl ester + Malonyl-[acyl-carrier protein] <=> 3-Ketopimeloyl-[acp] methyl ester + CO2 + Acyl-carrier protein (R10119, EC 2.3.1.179). Catalysed by 3-oxoacyl-[acyl-carrier-protein] synthase II: 132314153.
* Dethiobiotin => Biotin. Dethiobiotin + Sulfur donor + 2 S-Adenosyl-L-methionine + 2 e- + 2 H+ <=> Biotin + 2 L-Methionine + 2 5'-Deoxyadenosine (R01078, EC 2.8.1.6). Catalysed by biotin synthase: 132275410.
* Biotin => Biotinyl-5'-AMP. ATP + Biotin <=> Diphosphate + Biotinyl-5'-AMP (R01074, EC 6.3.4.10, 6.3.4.11, 6.3.4.15, 6.3.4.9). Catalysed by biotin---protein ligase: 132274580.
* Biotinyl-5'-AMP => Holo-[carboxylase]. Biotinyl-5'-AMP + Apo-[carboxylase] <=> AMP + Holo-[carboxylase] (R05145, EC 6.3.4.10, 6.3.4.11, 6.3.4.15, 6.3.4.9). Catalysed by biotin---protein ligase: 132274580.

The pathway described above: Biotin metabolism - Cornus florida (flowering dogwood)
KEGG pathway cflo00780
Class: Metabolism > Metabolism of cofactors and vitamins
